A KEGG organism pathway
Organism: Burkholderia mayonis (Prokaryotes > Bacteria > Betaproteobacteria > Burkholderia)
The steps and any description are KEGG's general ones. This genome's genes are matched to them by orthology.

## Reaction sequence 1
1) D-Fructose 6-phosphate => D-Glucosamine 6-phosphate. L-Glutamine + D-Fructose 6-phosphate <=> L-Glutamate + D-Glucosamine 6-phosphate (R00768, EC 2.6.1.16). Catalysed by glutamine---fructose-6-phosphate transaminase (isomerizing): WS70_15070, WS70_15900, WS70_27500.
2) D-Glucosamine 6-phosphate <=> alpha-D-Glucosamine 1-phosphate. alpha-D-Glucosamine 1-phosphate <=> D-Glucosamine 6-phosphate (R02060, EC 5.4.2.10). Catalysed by phosphoglucosamine mutase: glmM (WS70_10930).
3) alpha-D-Glucosamine 1-phosphate => N-Acetyl-alpha-D-glucosamine 1-phosphate. Acetyl-CoA + alpha-D-Glucosamine 1-phosphate <=> CoA + N-Acetyl-alpha-D-glucosamine 1-phosphate (R05332, EC 2.3.1.157). Catalysed by bifunctional UDP-N-acetylglucosamine pyrophosphorylase / glucosamine-1-phosphate N-acetyltransferase: WS70_15895.
4) N-Acetyl-alpha-D-glucosamine 1-phosphate => UDP-N-acetyl-alpha-D-glucosamine. UTP + N-Acetyl-alpha-D-glucosamine 1-phosphate <=> Diphosphate + UDP-N-acetyl-alpha-D-glucosamine (R00416, EC 2.7.7.23). Catalysed by bifunctional UDP-N-acetylglucosamine pyrophosphorylase / glucosamine-1-phosphate N-acetyltransferase: WS70_15895.
5) UDP-N-acetyl-alpha-D-glucosamine => UDP-N-acetyl-3-(1-carboxyvinyl)-D-glucosamine. Phosphoenolpyruvate + UDP-N-acetyl-alpha-D-glucosamine <=> UDP-N-acetyl-3-(1-carboxyvinyl)-D-glucosamine + Orthophosphate (R00660, EC 2.5.1.7). Catalysed by UDP-N-acetylglucosamine 1-carboxyvinyltransferase: WS70_01940, WS70_22370.
6) UDP-N-acetyl-3-(1-carboxyvinyl)-D-glucosamine => UDP-N-acetylmuramate. UDP-N-acetylmuramate + NAD+ <=> UDP-N-acetyl-3-(1-carboxyvinyl)-D-glucosamine + NADH + H+ (R03191, EC 1.3.1.98). Catalysed by UDP-N-acetylmuramate dehydrogenase: WS70_04330. Alternatively: UDP-N-acetylmuramate + NADP+ <=> UDP-N-acetyl-3-(1-carboxyvinyl)-D-glucosamine + NADPH + H+ (R03192, EC 1.3.1.98). Catalysed by UDP-N-acetylmuramate dehydrogenase: WS70_04330.

## Reaction sequence 2
1) alpha-D-Glucose => alpha-D-Glucose 6-phosphate. ATP + alpha-D-Glucose <=> ADP + alpha-D-Glucose 6-phosphate (R01786, EC 2.7.1.2). Catalysed by glucokinase: WS70_13125.
2) alpha-D-Glucose 6-phosphate <=> D-Glucose 1-phosphate. D-Glucose 1-phosphate <=> alpha-D-Glucose 6-phosphate (R00959, EC 5.4.2.2). Catalysed by phosphomannomutase / phosphoglucomutase: WS70_13550.
3) D-Glucose 1-phosphate <=> UDP-glucose. UTP + D-Glucose 1-phosphate <=> Diphosphate + UDP-glucose (R00289, EC 2.7.7.9). Catalysed by UTP--glucose-1-phosphate uridylyltransferase: WS70_03850, WS70_10115, WS70_25565.

## Reaction sequence 3
1) D-Fructose 6-phosphate <=> D-Mannose 6-phosphate. D-Mannose 6-phosphate <=> D-Fructose 6-phosphate (R00772, EC 5.3.1.8). Catalysed by mannose-1-phosphate guanylyltransferase / mannose-6-phosphate isomerase: WS70_03670, WS70_14715, cpsB (WS70_23550), WS70_26590.
2) D-Mannose 6-phosphate <=> D-Mannose 1-phosphate (R01818, EC 5.4.2.8). Catalysed by phosphomannomutase / phosphoglucomutase: WS70_13550.
3) D-Mannose 1-phosphate <=> GDP-mannose. GTP + D-Mannose 1-phosphate <=> Diphosphate + GDP-mannose (R00885, EC 2.7.7.13). Catalysed by mannose-1-phosphate guanylyltransferase / mannose-6-phosphate isomerase: WS70_03670, WS70_14715, cpsB, WS70_26590.

## Reaction sequence 4 (genes listed for only part of it)
1) 1,6-Anhydro-N-acetyl-beta-muramate => N-Acetylmuramic acid 6-phosphate. ATP + 1,6-Anhydro-N-acetyl-beta-muramate + H2O <=> ADP + N-Acetylmuramic acid 6-phosphate (R12755, EC 2.7.1.170). Catalysed by anhydro-N-acetylmuramic acid kinase: WS70_03215.
2) N-Acetylmuramic acid 6-phosphate => N-Acetylmuramate. Reaction R11785. No gene is listed for this step.
3) N-Acetylmuramate => N-Acetylmuramic acid alpha-1-phosphate. N-Acetylmuramate + ATP <=> N-Acetylmuramic acid alpha-1-phosphate + ADP (R11024, EC 2.7.1.221). Catalysed by N-acetylmuramate 1-kinase: WS70_14455.
4) N-Acetylmuramic acid alpha-1-phosphate => UDP-N-acetylmuramate. N-Acetylmuramic acid alpha-1-phosphate + UTP <=> UDP-N-acetylmuramate + Diphosphate (R11025, EC 2.7.7.99). Catalysed by N-acetyl-alpha-D-muramate 1-phosphate uridylyltransferase: WS70_14460.

## Further reactions
- UDP-glucose => UDP-glucuronate. UDP-glucose + H2O + 2 NAD+ <=> UDP-glucuronate + 2 NADH + 2 H+ (R00286, EC 1.1.1.22). Catalysed by UDPglucose 6-dehydrogenase: WS70_12605, WS70_26580.
- UDP-glucose <=> UDP-alpha-D-galactose (R00291, EC 5.1.3.2). Catalysed by UDP-glucose 4-epimerase: WS70_13570, WS70_23505.
- UDP-N-acetyl-alpha-D-glucosamine <=> UDP-N-acetyl-D-mannosamine (R00420, EC 5.1.3.14). Catalysed by UDP-N-acetylglucosamine 2-epimerase (non-hydrolysing): WS70_27545.
- Chitin => N-Acetyl-D-glucosamine. Chitin + H2O <=> N-Acetyl-D-glucosamine + Chitin (R01206, EC 3.2.1.14). Catalysed by chitinase: WS70_08260.
- N-Acetyl-D-glucosamine 6-phosphate => D-Glucosamine 6-phosphate. N-Acetyl-D-glucosamine 6-phosphate + H2O <=> D-Glucosamine 6-phosphate + Acetate (R02059, EC 3.5.1.25). Catalysed by N-acetylglucosamine-6-phosphate deacetylase: WS70_15075.
- N-Acetyl-D-glucosamine => N-Acetyl-D-glucosamine 6-phosphate. Protein N(pi)-phospho-L-histidine + N-Acetyl-D-glucosamine <=> Protein histidine + N-Acetyl-D-glucosamine 6-phosphate (R05199, EC 2.7.1.193). Catalysed by N-acetylglucosamine PTS system EIICBA or EIICB component: WS70_15060.
- N-Acetyl-D-glucosamine => N-Acetyl-alpha-D-glucosamine 1-phosphate. N-Acetyl-D-glucosamine + ATP <=> N-Acetyl-alpha-D-glucosamine 1-phosphate + ADP (R08968, EC 2.7.1.162, 2.7.1.-). Catalysed by N-acetylmuramate 1-kinase: WS70_14455.
- D-Glucosamine => D-Glucosamine 6-phosphate. ATP + D-Glucosamine <=> ADP + D-Glucosamine 6-phosphate (R01961, EC 2.7.1.8). Catalysed by glucosamine kinase: WS70_00985.
- Chitin => Chitobiose. Chitin + H2O <=> Chitobiose + Chitin (R02334, EC 3.2.1.14). Catalysed by chitinase: WS70_08260.
- Chitobiose => N-Acetyl-D-glucosamine. Chitobiose + H2O <=> 2 N-Acetyl-D-glucosamine (R00022, EC 3.2.1.52). Catalysed by beta-N-acetylhexosaminidase: WS70_05560, WS70_10300; hexosaminidase: WS70_15050.
- alpha-D-Glucose 6-phosphate <=> beta-D-Fructose 6-phosphate (R02740, EC 5.3.1.9). Catalysed by glucose-6-phosphate isomerase: WS70_07410.
- alpha-D-Glucose 6-phosphate <=> D-Fructose 6-phosphate (R13199, EC 5.3.1.9). Catalysed by glucose-6-phosphate isomerase: WS70_07410.
- D-Glucose 1-phosphate => dTDP-glucose. dTTP + D-Glucose 1-phosphate <=> Diphosphate + dTDP-glucose (R02328, EC 2.7.7.24). Catalysed by glucose-1-phosphate thymidylyltransferase: WS70_13685.
- UDP-glucose => UDP-6-sulfoquinovose. UDP-glucose + Sulfite <=> UDP-6-sulfoquinovose + H2O (R05775, EC 3.13.1.1). Catalysed by UDP-sulfoquinovose synthase: WS70_23495.
- D-Mannose => D-Mannose 6-phosphate. Protein N(pi)-phospho-L-histidine + D-Mannose <=> Protein histidine + D-Mannose 6-phosphate (R02630, EC 2.7.1.191). Catalysed by mannose PTS system EIIA component: WS70_15255.
- D-Fructose => D-Fructose 6-phosphate. ATP + D-Fructose <=> ADP + D-Fructose 6-phosphate (R00760, EC 2.7.1.4). Catalysed by fructokinase: WS70_04140, WS70_15850.

This pathway is Amino sugar and nucleotide sugar metabolism - Burkholderia mayonis.
KEGG pathway buu00520
Class: Metabolism > Glycan biosynthesis and metabolism

## Modules complete in this genome
- UDP-Glc biosynthesis, Glc => UDP-Glc (M00549)
- UDP-GlcNAc biosynthesis, prokaryotes, Fru-6P => UDP-GlcNAc (M00909)
- UDP-MurNAc biosynthesis, Fru-6P => UDP-MurNAc (M00995)
- GDP-Man biosynthesis, Fru-6P => GDP-Man (M01000)
